beta-Alanine metabolism in Oryza sativa subsp. japonica
Subsystem of Path2Models BMID000000141346, a genome-scale metabolic model of Oryza sativa subsp. japonica. It holds 16 reactions and 28 genes.
The model assigns no subsystems; reactions are grouped by the KEGG pathway of their KEGG reaction, so a group may be only a fragment of its pathway. Arrows are two-way because the pipeline did not curate directions.

- H(+) + uracil + NADPH <-> NADP(+) + 5,6-dihydrouracil in the intracellular. 5,6-Dihydrouracil:NADP+ oxidoreductase (EC 1.3.1.1, 1.3.1.2), encoded by LOC4330657.
- H2O + 5,6-dihydrouracil <-> H(+) + N-carbamoyl-beta-alaninate in the intracellular. 5,6-Dihydrouracil amidohydrolase (EC 3.5.2.2), encoded by LOC4327558.
- 2 H(+) + H2O + N-carbamoyl-beta-alaninate <-> CO(2) + beta-alanine zwitterion + NH4(+) in the intracellular. N-Carbamoyl-beta-alanine amidohydrolase (EC 3.5.1.6), encoded by LOC4343249.
- H(+) + diphosphate(3-) + AMP + (R)-pantothenate <-> beta-alanine zwitterion + ATP + (R)-pantoate in the intracellular. (R)-Pantoate:beta-alanine ligase (AMP-forming) (EC 6.3.2.1), encoded by LOC4334806.
- H(+) + L-aspartate(1-) <-> CO(2) + beta-alanine zwitterion in the intracellular. L-aspartate 1-carboxy-lyase (beta-alanine-forming) (EC 4.1.1.11, 4.1.1.15), encoded by LOC4332184 or LOC4333932 or LOC4335973 or LOC4335977 or LOC4345787.
- H2O + 3-ammoniopropanal + NAD(+) <-> 2 H(+) + NADH(2-) + beta-alanine zwitterion in the intracellular. 3-aminopropanal:NAD+ oxidoreductase (EC 1.2.1.-, 1.2.1.19, 1.2.1.3, 1.2.1.5, 1.2.1.8), encoded by LOC4330146 or LOC4330149 or LOC4330612 or LOC4336538 or LOC4340725 or LOC4347172 or LOC4349966.
- H2O + 4-ammoniobutanal + NAD(+) <-> 2 H(+) + NADH(2-) + 4-aminobutanoate in the intracellular. 4-aminobutanal:NAD+ 1-oxidoreductase (EC 1.2.1.-, 1.2.1.19, 1.2.1.3), encoded by LOC4330146 or LOC4330149 or LOC4330612 or LOC4336538 or LOC4340725 or LOC4347172 or LOC4349966.
- CoA + 3-oxopropanoate + NAD(+) <-> NADH(2-) + CO(2) + acetyl-CoA(4-) in the intracellular. 3-Oxopropanoate:NAD+ oxidoreductase (decarboxylating, CoA-acetylating) (EC 1.2.1.-, 1.2.1.18, 1.2.1.27), encoded by LOC4342610.
- H(+) + malonyl-CoA(5-) <-> CO(2) + acetyl-CoA(4-) in the intracellular. malonyl-CoA carboxy-lyase (acetyl-CoA-forming) (EC 4.1.1.9), encoded by LOC4346967.
- CO(2) + acetyl-CoA(4-) + NADPH <-> CoA + 3-oxopropanoate + NADP(+) in the intracellular. 3-Oxopropanoate:NADP+ oxidoreductase (decarboxylating, CoA-acetylating) (EC 1.2.1.-, 1.2.1.18), encoded by LOC4342610.
- H(+) + NADH(2-) + uracil <-> 5,6-dihydrouracil + NAD(+) in the intracellular. 5,6-Dihydrouracil:NAD+ oxidoreductase (EC 1.3.1.1), encoded by LOC4330657.
- H2O + propane-1,3-diamine + dioxygen <-> NH4(+) + hydrogen peroxide + 3-ammoniopropanal in the intracellular. primary-amine oxidase (EC 1.4.3.21, 1.4.3.22, 1.4.3.6), encoded by LOC4336153.
- H(+) + 5'-S-methyl-5'-thioadenosine + spermine(4+) <-> spermidine(3+) + S-adenosylmethioninaminium in the intracellular. S-adenosylmethioninamine:spermidine 3-aminopropyltransferase (EC 2.5.1.16, 2.5.1.22), encoded by LOC4328835 or LOC4341195 or LOC4342996.
- H(+) + propionyl-CoA(4-) + FAD <-> H(+) + FADH2 + acryloyl-CoA(4-) in the intracellular. Propanoyl-CoA:(acceptor) 2,3-oxidoreductase (EC 1.3.8.7, 1.3.99.3), encoded by LOC4344267.
- H2O + acryloyl-CoA(4-) <-> 3-hydroxypropanoyl-CoA(4-) in the intracellular. 3-Hydroxypropionyl-CoA hydro-lyase (EC 4.2.1.116, 4.2.1.17), encoded by LOC4326503 or LOC4328997.
- H(+) + CoA + 3-hydroxypropanoate <-> 3-hydroxypropanoyl-CoA(4-) + H2O in the intracellular. R03158 (EC 3.1.2.4), encoded by LOC4324637 or LOC4349332 or LOC4351929.